Pathway: Cyanoamino acid metabolism - Qipengyuania soli
KEGG pathway qso00460
Organism: Qipengyuania soli (Prokaryotes > Bacteria > Alphaproteobacteria > Qipengyuania)
The steps and any description are KEGG's general ones. This genome's genes are matched to them by orthology.
Class: Metabolism > Metabolism of other amino acids

[Reactions]
* L-Asparagine => L-Aspartate. L-Asparagine + H2O <=> L-Aspartate + Ammonia (R00485, EC 3.5.1.1). Catalysed by L-asparaginase: IRL76_02520; L-asparaginase / beta-aspartyl-peptidase: IRL76_00140.
* 3-Cyano-L-alanine => gamma-Glutamyl-beta-cyanoalanine. 3-Cyano-L-alanine + L-Glutamate <=> gamma-Glutamyl-beta-cyanoalanine + H2O (R03970, EC 2.3.2.2). Catalysed by gamma-glutamyltranspeptidase / glutathione hydrolase: ggt (IRL76_13000).
* 3-Aminopropiononitrile => gamma-Glutamyl-beta-aminopropiononitrile. 3-Aminopropiononitrile + L-Glutamate <=> gamma-Glutamyl-beta-aminopropiononitrile + H2O (R03971, EC 2.3.2.2). Catalysed by gamma-glutamyltranspeptidase / glutathione hydrolase: ggt.
* Dhurrin => (S)-4-Hydroxymandelonitrile. Dhurrin + H2O <=> (S)-4-Hydroxymandelonitrile + beta-D-Glucose (R10035, EC 3.2.1.21). Catalysed by beta-glucosidase: IRL76_00850, IRL76_09540.
* Glycine <=> L-Serine. 5,10-Methylenetetrahydrofolate + Glycine + H2O <=> Tetrahydrofolate + L-Serine (R00945, EC 2.1.2.1). Catalysed by glycine hydroxymethyltransferase: IRL76_05090.
* Prunasin => Mandelonitrile. Prunasin + H2O <=> Mandelonitrile + D-Glucose (R02558, EC 3.2.1.21). Catalysed by beta-glucosidase: IRL76_00850, IRL76_09540.
* Amygdalin => Prunasin. Prunasin + D-Glucose <=> Amygdalin + H2O (R02985, EC 3.2.1.21). Catalysed by beta-glucosidase: IRL76_00850, IRL76_09540.
* Lotaustralin => (2R)-2-Hydroxy-2-methylbutanenitrile. Lotaustralin + H2O <=> (2R)-2-Hydroxy-2-methylbutanenitrile + beta-D-Glucose (R10039, EC 3.2.1.21). Catalysed by beta-glucosidase: IRL76_00850, IRL76_09540.
* Linamarin => Acetone cyanohydrin. Linamarin + H2O <=> Acetone cyanohydrin + beta-D-Glucose (R10040, EC 3.2.1.21). Catalysed by beta-glucosidase: IRL76_00850, IRL76_09540.
